DTTP biosynthesis in Marinobacter orientalis

Class: Pyrimidine metabolism. Proteins placed by automatic annotation (unreviewed entries).

Member: thymidylate synthase (EC 2.1.1.45). Genes: thyA (HIU99_10515, A0A7Y0WSR2)
  dUMP + (6R)-5,10-methylene-5,6,7,8-tetrahydrofolate = 7,8-dihydrofolate + dTMP [RHEA:12104]
